Urate degradation in Malurus cyaneus samueli

Class: Purine metabolism. Proteins placed by automatic annotation (unreviewed entries).

Sub-pathway: (S)-allantoin from urate
Step 1 of 3: factor independent urate hydroxylase (EC 1.7.3.3). Genes: ENSMCSG00000009842.1 (A0A8C5TYY4)
  urate + O2 + H2O = 5-hydroxyisourate + H2O2 [RHEA:21368]
